Organism: Homo sapiens
Category: Metabolite Pathway / Drug Action

Summary:
Donepezil is an acetylcholinesterase inhibitor also known as Adlarity, Aricept and Namzaric, that is used in the treatment of Alzheimer's Disease and dementia. It is administered orally or transdermally, sometimes in combination with memantine in order to treat moderate to severe dementia. Donepezil selectively inhibits the acetylcholinesterase enzyme, by doing so it is believed to enhance cholinergic transmission to relieve the symptoms of Alzheimer's and dementia. Normally acetylcholinesterase breaks down acetylcholine, this inhibited its enhances cholinergic transmission. Donepezil goes through first-pass metabolism by CYP3A4 and CYP2D6 into metabolites which can be further broken down by dealkylation, hydroxylation, oxidation, hydrolysis and glucuronidation.

Reactions among these elements:
1. Acetylcholine  => Choline; enzyme: Acetylcholinesterase (ACHE), Choline O-acetyltransferase (CHAT)

Proteins:
Acetylcholinesterase (ACHE, P22303); Vesicular acetylcholine transporter (SLC18A3, Q16572); High affinity choline transporter 1 (SLC5A7, Q9GZV3); Choline O-acetyltransferase (CHAT, P28329); Muscarinic acetylcholine receptor M1 (CHRM1, P11229)

Genes in the diagram:
GNAQ, CACNB1

Compounds and other labels in the diagram:
Acetic acid; Acetyl-CoA; Acetylcholine ; Activation; Calcium; Choline; Coenzyme A; Donepezil; Magnesium; Protein; Water

References:
PMID 11893059, PMID 12105320, PMID 15948662, PMID 1339386, PMID 12756141, PMID 1337937, PMID 11239002, PMID 2263619, PMID 8299725, PMID 1321501, PMID 15164053, PMID 9030575, PMID 9880589, PMID 10766861, PMID 10762351, PMID 9628818

Pathway: Donepezil Action Pathway (SMP0126613, PW128215)